DTTP biosynthesis in Haemonchus contortus

Class: Pyrimidine metabolism. Proteins placed by automatic annotation (unreviewed entries).

Member: thymidylate synthase (EC 2.1.1.45). Genes: A0A7I4XS34
  dUMP + (6R)-5,10-methylene-5,6,7,8-tetrahydrofolate = 7,8-dihydrofolate + dTMP [RHEA:12104]
